Pathway: Lysine biosynthesis - Fulvivirga ulvae
KEGG pathway fua00300
Organism: Fulvivirga ulvae (Prokaryotes > Bacteria > Bacteroidota > Fulvivirga)
Projected from a reference pathway through KEGG orthologs, so not all of it need apply to this organism.
Class: Metabolism > Amino acid metabolism

[Lysine biosynthesis, DAP aminotransferase pathway, aspartate => lysine (module M00527, complete in this genome)]
(1) L-Aspartate => 4-Phospho-L-aspartate. ATP + L-Aspartate <=> ADP + 4-Phospho-L-aspartate (R00480, EC 2.7.2.4). Catalysed by aspartate kinase: LVD17_03970, LVD17_06385; bifunctional aspartokinase / homoserine dehydrogenase 1: thrA (LVD17_11070).
(2) 4-Phospho-L-aspartate => L-Aspartate 4-semialdehyde. L-Aspartate 4-semialdehyde + Orthophosphate + NADP+ <=> 4-Phospho-L-aspartate + NADPH + H+ (R02291, EC 1.2.1.11). Catalysed by aspartate-semialdehyde dehydrogenase: LVD17_10005.
(3) L-Aspartate 4-semialdehyde => (2S,4S)-4-Hydroxy-2,3,4,5-tetrahydrodipicolinate. L-Aspartate 4-semialdehyde + Pyruvate <=> (2S,4S)-4-Hydroxy-2,3,4,5-tetrahydrodipicolinate + H2O (R10147, EC 4.3.3.7). Catalysed by 4-hydroxy-tetrahydrodipicolinate synthase: dapA (LVD17_21755).
(4) (2S,4S)-4-Hydroxy-2,3,4,5-tetrahydrodipicolinate => 2,3,4,5-Tetrahydrodipicolinate. 2,3,4,5-Tetrahydrodipicolinate + NAD+ + H2O <=> (2S,4S)-4-Hydroxy-2,3,4,5-tetrahydrodipicolinate + NADH + H+ (R04198, EC 1.17.1.8). Catalysed by 4-hydroxy-tetrahydrodipicolinate reductase: dapB (LVD17_18590). Alternatively: 2,3,4,5-Tetrahydrodipicolinate + NADP+ + H2O <=> (2S,4S)-4-Hydroxy-2,3,4,5-tetrahydrodipicolinate + NADPH + H+ (R04199, EC 1.17.1.8). Catalysed by 4-hydroxy-tetrahydrodipicolinate reductase: dapB.
(5) 2,3,4,5-Tetrahydrodipicolinate <=> LL-2,6-Diaminoheptanedioate. LL-2,6-Diaminoheptanedioate + 2-Oxoglutarate <=> 2,3,4,5-Tetrahydrodipicolinate + L-Glutamate + H2O (R07613, EC 2.6.1.83). Catalysed by LL-diaminopimelate aminotransferase: LVD17_01575.
(6) LL-2,6-Diaminoheptanedioate <=> meso-2,6-Diaminoheptanedioate (R02735, EC 5.1.1.7). Catalysed by diaminopimelate epimerase: dapF (LVD17_11800).
(7) meso-2,6-Diaminoheptanedioate => L-Lysine. meso-2,6-Diaminoheptanedioate <=> L-Lysine + CO2 (R00451, EC 4.1.1.20). Catalysed by diaminopimelate decarboxylase: lysA (LVD17_08200).

[Lysine biosynthesis, succinyl-DAP pathway, aspartate => lysine (module M00016, partly present)]
(1) L-Aspartate => 4-Phospho-L-aspartate. Reaction R00480 (LVD17_03970, LVD17_06385, thrA), as in step 1 of module M00527.
(2) 4-Phospho-L-aspartate => L-Aspartate 4-semialdehyde. Reaction R02291 (LVD17_10005), as in step 2 of module M00527.
(3) L-Aspartate 4-semialdehyde => (2S,4S)-4-Hydroxy-2,3,4,5-tetrahydrodipicolinate. Reaction R10147 (dapA), as in step 3 of module M00527.
(4) (2S,4S)-4-Hydroxy-2,3,4,5-tetrahydrodipicolinate => 2,3,4,5-Tetrahydrodipicolinate. Reaction R04198 (dapB), as in step 4 of module M00527. Alternatively: Reaction R04199 (dapB), as in step 4 of module M00527.
(5) 2,3,4,5-Tetrahydrodipicolinate => N-Succinyl-2-L-amino-6-oxoheptanedioate. Succinyl-CoA + 2,3,4,5-Tetrahydrodipicolinate + H2O <=> CoA + N-Succinyl-2-L-amino-6-oxoheptanedioate (R04365, EC 2.3.1.117). Catalysed by 2,3,4,5-tetrahydropyridine-2,6-dicarboxylate N-succinyltransferase: LVD17_20830.
(6) N-Succinyl-2-L-amino-6-oxoheptanedioate <=> N-Succinyl-LL-2,6-diaminoheptanedioate. N-Succinyl-LL-2,6-diaminoheptanedioate + 2-Oxoglutarate <=> N-Succinyl-2-L-amino-6-oxoheptanedioate + L-Glutamate (R04475, EC 2.6.1.17). Catalysed by acetylornithine/N-succinyldiaminopimelate aminotransferase: LVD17_16355, LVD17_27350, LVD17_27855.
(7) N-Succinyl-LL-2,6-diaminoheptanedioate => LL-2,6-Diaminoheptanedioate. Reaction R02734. No gene is listed for this step.
(8) LL-2,6-Diaminoheptanedioate <=> meso-2,6-Diaminoheptanedioate. Reaction R02735 (dapF), as in step 6 of module M00527.
(9) meso-2,6-Diaminoheptanedioate => L-Lysine. Reaction R00451 (lysA), as in step 7 of module M00527.

[Further reactions]
- meso-2,6-Diaminoheptanedioate => UDP-N-acetylmuramoyl-L-alanyl-gamma-D-glutamyl-meso-2,6-diaminopimelate. ATP + UDP-N-acetylmuramoyl-L-alanyl-D-glutamate + meso-2,6-Diaminoheptanedioate <=> ADP + Orthophosphate + UDP-N-acetylmuramoyl-L-alanyl-gamma-D-glutamyl-meso-2,6-diaminopimelate (R02788, EC 6.3.2.13). Catalysed by UDP-N-acetylmuramoyl-L-alanyl-D-glutamate--2,6-diaminopimelate ligase: LVD17_02280.
- UDP-N-acetylmuramoyl-L-alanyl-gamma-D-glutamyl-meso-2,6-diaminopimelate => UDP-N-acetylmuramoyl-L-alanyl-D-glutamyl-6-carboxy-L-lysyl-D-alanyl-D-alanine. ATP + UDP-N-acetylmuramoyl-L-alanyl-gamma-D-glutamyl-meso-2,6-diaminopimelate + D-Alanyl-D-alanine <=> ADP + Orthophosphate + UDP-N-acetylmuramoyl-L-alanyl-D-glutamyl-6-carboxy-L-lysyl-D-alanyl-D-alanine (R04617, EC 6.3.2.10). Catalysed by Alr-MurF fusion protein: LVD17_08160; UDP-N-acetylmuramoyl-tripeptide--D-alanyl-D-alanine ligase: murF (LVD17_06835).
- L-Homoserine <=> L-Aspartate 4-semialdehyde. L-Homoserine + NAD+ <=> L-Aspartate 4-semialdehyde + NADH + H+ (R01773, EC 1.1.1.3). Catalysed by homoserine dehydrogenase: LVD17_06540; bifunctional aspartokinase / homoserine dehydrogenase 1: thrA.
- L-Homoserine <=> L-Aspartate 4-semialdehyde. L-Homoserine + NADP+ <=> L-Aspartate 4-semialdehyde + NADPH + H+ (R01775, EC 1.1.1.3). Catalysed by homoserine dehydrogenase: LVD17_06540; bifunctional aspartokinase / homoserine dehydrogenase 1: thrA.

[Modules complete in this genome]
- Lysine biosynthesis, DAP aminotransferase pathway, aspartate => lysine (M00527)
